palmitoleate biosynthesis I (from (5Z)-dodec-5-enoate) in Minicystis rosea
Subsystem of Minicystis-rosea (paromita98/RECONSTRUCTION-OF-GENOME-SCALE-METABOLIC-MODEL), a genome-scale metabolic model of Minicystis rosea. It holds 62 reactions and 17 genes.

1. Dodecanoyl-[acyl-carrier protein]:malonyl-CoA C-acyltransferase(decarboxylating, oxoacyl- and enoyl-reducing) (rxn05324_c0), EC 2.3.1.86
   H+ + NADH + (2E)-Dodecenoyl-[acp] → NAD + Dodecanoyl-ACP  (cytosol)
   Genes: NZ_CP016211_1_13304001_13305551 or NZ_CP016211_1_13551650_13550145 or NZ_CP016211_1_3178756_3177104 or NZ_CP016211_1_5282130_5280631 or NZ_CP016211_1_8035431_8036960 or NZ_CP016211_1_8438867_8440465 or NZ_CP016211_1_9373393_9375018

2. dodecanoyl-[acyl-carrier-protein]:malonyl-[acyl-carrier-protein] C-acyltransferase (decarboxylating) (rxn05345_c0), EC 2.3.1.86
   H+ + Dodecanoyl-ACP + Malonyl-acyl-carrierprotein- → CO2 + 3-oxotetradecanoyl-acp + ACP  (cytosol)
   Genes: NZ_CP016211_1_13304001_13305551 or NZ_CP016211_1_13551650_13550145 or NZ_CP016211_1_13983376_13982402 or NZ_CP016211_1_3178756_3177104 or NZ_CP016211_1_3443720_3442746 or NZ_CP016211_1_5282130_5280631 or NZ_CP016211_1_5654920_5653655 or NZ_CP016211_1_5961538_5960567 or NZ_CP016211_1_8035431_8036960 or NZ_CP016211_1_8438867_8440465 or NZ_CP016211_1_9373393_9375018

3. (3R)-3-Hydroxytetradecanoyl-[acyl-carrier-protein]:NADP+ oxidoreductase (rxn05342_c0), EC 2.3.1.86
   NADP + HMA ⇌ H+ + NADPH + 3-oxotetradecanoyl-acp  (cytosol)
   Genes: NZ_CP016211_1_13304001_13305551 or NZ_CP016211_1_13551650_13550145 or NZ_CP016211_1_3178756_3177104 or NZ_CP016211_1_3427563_3426823 or NZ_CP016211_1_5282130_5280631 or NZ_CP016211_1_8035431_8036960 or NZ_CP016211_1_8438867_8440465 or NZ_CP016211_1_9373393_9375018

4. Dodecanoyl-[acyl-carrier-protein] hydrolase (rxn06556_c0), EC 3.1.2.21
   H2O + Dodecanoyl-ACP → H+ + ACP + ddca  (cytosol)
   Genes: NZ_CP016211_1_2309254_2307209 or NZ_CP016211_1_4736361_4734124 or NZ_CP016211_1_5119726_5121930 or NZ_CP016211_1_5125871_5124018 or NZ_CP016211_1_5372550_5370310

5. (3R)-3-Hydroxybutanoyl-[acyl-carrier-protein] hydro-lyase (rxn05329_c0), EC 4.2.1.59, 4.2.1.58, 4.2.1.60, 4.2.1.61
   (R)-3-Hydroxybutanoyl-[acyl-carrier protein] → H2O + But-2-enoyl-[acyl-carrier protein]  (cytosol)

6. Butyryl-[acyl-carrier protein]:malonyl-CoA C-acyltransferase(decarboxylating, oxoacyl- and enoyl-reducing) (rxn05322_c0), EC 2.3.1.86
   H+ + NADH + But-2-enoyl-[acyl-carrier protein] → NAD + Butyryl-ACP  (cytosol)
   Genes: NZ_CP016211_1_13304001_13305551 or NZ_CP016211_1_13551650_13550145 or NZ_CP016211_1_3178756_3177104 or NZ_CP016211_1_5282130_5280631 or NZ_CP016211_1_8035431_8036960 or NZ_CP016211_1_8438867_8440465 or NZ_CP016211_1_9373393_9375018

7. butyryl-[acyl-carrier protein]:malonyl-[acyl-carrier-protein] C-acyltransferase (decarboxylating) (rxn05346_c0), EC 2.3.1.86
   H+ + Butyryl-ACP + Malonyl-acyl-carrierprotein- → CO2 + 3-Oxohexanoyl-[acp] + ACP  (cytosol)
   Genes: NZ_CP016211_1_13304001_13305551 or NZ_CP016211_1_13551650_13550145 or NZ_CP016211_1_13983376_13982402 or NZ_CP016211_1_3178756_3177104 or NZ_CP016211_1_3443720_3442746 or NZ_CP016211_1_5282130_5280631 or NZ_CP016211_1_5654920_5653655 or NZ_CP016211_1_5961538_5960567 or NZ_CP016211_1_8035431_8036960 or NZ_CP016211_1_8438867_8440465 or NZ_CP016211_1_9373393_9375018

8. (3R)-3-Hydroxyhexanoyl-[acyl-carrier-protein]:NADP+ oxidoreductase (rxn05337_c0), EC 2.3.1.86
   NADP + D-3-Hydroxyhexanoyl-[acp] ⇌ H+ + NADPH + 3-Oxohexanoyl-[acp]  (cytosol)
   Genes: NZ_CP016211_1_13304001_13305551 or NZ_CP016211_1_13551650_13550145 or NZ_CP016211_1_3178756_3177104 or NZ_CP016211_1_3427563_3426823 or NZ_CP016211_1_5282130_5280631 or NZ_CP016211_1_8035431_8036960 or NZ_CP016211_1_8438867_8440465 or NZ_CP016211_1_9373393_9375018

9. 3-hydroxyacyl-[acyl-carrier-protein] dehydratase (n-C4:0) (rxn07981_c0), EC 4.2.1.59, 4.2.1.58, 4.2.1.60, 4.2.1.61
   (R)-3-Hydroxyacyl-[acyl-carrier protein] ⇌ H2O + But-2-enoyl-[acyl-carrier protein]  (cytosol)

10. (3R)-3-Hydroxybutanoyl-[acyl-carrier-protein] hydro-lyase (rxn05330_c0), EC 2.3.1.86
   D-3-Hydroxyhexanoyl-[acp] ⇌ H2O + (2E)-Hexenoyl-[acp]  (cytosol)
   Genes: NZ_CP016211_1_13304001_13305551 or NZ_CP016211_1_13551650_13550145 or NZ_CP016211_1_3178756_3177104 or NZ_CP016211_1_5282130_5280631 or NZ_CP016211_1_8035431_8036960 or NZ_CP016211_1_8438867_8440465 or NZ_CP016211_1_9373393_9375018

11. Hexanoyl-[acyl-carrier protein]:malonyl-CoA C-acyltransferase(decarboxylating, oxoacyl- and enoyl-reducing) (rxn05326_c0), EC 2.3.1.86
   H+ + NADH + (2E)-Hexenoyl-[acp] → NAD + Hexanoyl-ACP  (cytosol)
   Genes: NZ_CP016211_1_13304001_13305551 or NZ_CP016211_1_13551650_13550145 or NZ_CP016211_1_3178756_3177104 or NZ_CP016211_1_5282130_5280631 or NZ_CP016211_1_8035431_8036960 or NZ_CP016211_1_8438867_8440465 or NZ_CP016211_1_9373393_9375018

12. hexanoyl-[acyl-carrier protein]:malonyl-[acyl-carrier-protein] C-acyltransferase (decarboxylating) (rxn05350_c0), EC 2.3.1.86
   H+ + Hexanoyl-ACP + Malonyl-acyl-carrierprotein- → CO2 + 3-oxooctanoyl-acp + ACP  (cytosol)
   Genes: NZ_CP016211_1_13304001_13305551 or NZ_CP016211_1_13551650_13550145 or NZ_CP016211_1_13983376_13982402 or NZ_CP016211_1_3178756_3177104 or NZ_CP016211_1_3443720_3442746 or NZ_CP016211_1_5282130_5280631 or NZ_CP016211_1_5654920_5653655 or NZ_CP016211_1_5961538_5960567 or NZ_CP016211_1_8035431_8036960 or NZ_CP016211_1_8438867_8440465 or NZ_CP016211_1_9373393_9375018

13. (3R)-3-Hydroxyoctanoyl-[acyl-carrier-protein]:NADP+ oxidoreductase (rxn05341_c0), EC 2.3.1.86
   NADP + (R)-3-Hydroxyoctanoyl-[acyl-carrier protein] ⇌ H+ + NADPH + 3-oxooctanoyl-acp  (cytosol)
   Genes: NZ_CP016211_1_13304001_13305551 or NZ_CP016211_1_13551650_13550145 or NZ_CP016211_1_3178756_3177104 or NZ_CP016211_1_3427563_3426823 or NZ_CP016211_1_5282130_5280631 or NZ_CP016211_1_8035431_8036960 or NZ_CP016211_1_8438867_8440465 or NZ_CP016211_1_9373393_9375018

14. (3R)-3-Hydroxypalmitoyl-[acyl-carrier-protein] hydro-lyase (rxn05332_c0), EC 2.3.1.86
   R-3-hydroxypalmitoyl-acyl-carrierprotein- ⇌ H2O + (2E)-Hexadecenoyl-[acp]  (cytosol)
   Genes: NZ_CP016211_1_13304001_13305551 or NZ_CP016211_1_13551650_13550145 or NZ_CP016211_1_3178756_3177104 or NZ_CP016211_1_5282130_5280631 or NZ_CP016211_1_8035431_8036960 or NZ_CP016211_1_8438867_8440465 or NZ_CP016211_1_9373393_9375018

15. Hexadecanoyl-[acyl-carrier protein]:malonyl-CoA C-acyltransferase(decarboxylating, oxoacyl- and enoyl-reducing) (rxn05328_c0), EC 2.3.1.86
   H+ + NADH + (2E)-Hexadecenoyl-[acp] → NAD + hexadecanoyl-acp  (cytosol)
   Genes: NZ_CP016211_1_13304001_13305551 or NZ_CP016211_1_13551650_13550145 or NZ_CP016211_1_3178756_3177104 or NZ_CP016211_1_5282130_5280631 or NZ_CP016211_1_8035431_8036960 or NZ_CP016211_1_8438867_8440465 or NZ_CP016211_1_9373393_9375018

16. trans hexadecenoyl-[acp] reductase (rxn08392_c0), EC 1.3.1.9
   H+ + NADH + (2E)-Hexadecenoyl-[acp] → NAD + Palmitoyl-ACP  (cytosol)

17. 3-oxoacyl-[acyl-carrier-protein] synthase (n-C18:0) (rxn08001_c0), EC 2.3.1.179, 2.3.1.41
   H+ + Malonyl-acyl-carrierprotein- + Palmitoyl-ACP → CO2 + ACP + 3-Oxooctadecanoyl-[acyl-carrier protein]  (cytosol)
   Genes: NZ_CP016211_1_5654920_5653655

18. 3-oxoacyl-[acyl-carrier-protein] reductase (n-C18:0) (rxn07992_c0), EC 1.1.1.100
   H+ + NADPH + 3-Oxooctadecanoyl-[acyl-carrier protein] ⇌ NADP + R-3-Hydroxyoctadecanoyl-acyl-carrierprotein-  (cytosol)
   Genes: NZ_CP016211_1_3427563_3426823

19. 3-hydroxyacyl-[acyl-carrier-protein] dehydratase (n-C18:0) (rxn07979_c0), EC 4.2.1.59, 4.2.1.58, 4.2.1.60, 4.2.1.61
   R-3-Hydroxyoctadecanoyl-acyl-carrierprotein- → H2O + trans-octadec-2-enoyl-[acyl-carrier protein]  (cytosol)

20. (3R)-3-Hydroxybutanoyl-[acyl-carrier-protein] hydro-lyase (rxn05334_c0), EC 2.3.1.86
   (R)-3-Hydroxyoctanoyl-[acyl-carrier protein] → H2O + (2E)-Octenoyl-[acp]  (cytosol)
   Genes: NZ_CP016211_1_13304001_13305551 or NZ_CP016211_1_13551650_13550145 or NZ_CP016211_1_3178756_3177104 or NZ_CP016211_1_5282130_5280631 or NZ_CP016211_1_8035431_8036960 or NZ_CP016211_1_8438867_8440465 or NZ_CP016211_1_9373393_9375018

21. Octanoyl-[acyl-carrier protein]:malonyl-CoA C-acyltransferase(decarboxylating, oxoacyl- and enoyl-reducing) (rxn05325_c0), EC 2.3.1.86
   H+ + NADH + (2E)-Octenoyl-[acp] → NAD + Octanoyl-ACP  (cytosol)
   Genes: NZ_CP016211_1_13304001_13305551 or NZ_CP016211_1_13551650_13550145 or NZ_CP016211_1_3178756_3177104 or NZ_CP016211_1_5282130_5280631 or NZ_CP016211_1_8035431_8036960 or NZ_CP016211_1_8438867_8440465 or NZ_CP016211_1_9373393_9375018

22. Octanoyl-[acyl-carrier protein]:malonyl-[acyl-carrier-protein] C-acyltransferase (decarboxylating) (rxn05343_c0), EC 2.3.1.86
   H+ + Octanoyl-ACP + Malonyl-acyl-carrierprotein- → CO2 + 3-oxodecanoyl-acp + ACP  (cytosol)
   Genes: NZ_CP016211_1_13304001_13305551 or NZ_CP016211_1_13551650_13550145 or NZ_CP016211_1_13983376_13982402 or NZ_CP016211_1_3178756_3177104 or NZ_CP016211_1_3443720_3442746 or NZ_CP016211_1_5282130_5280631 or NZ_CP016211_1_5654920_5653655 or NZ_CP016211_1_5961538_5960567 or NZ_CP016211_1_8035431_8036960 or NZ_CP016211_1_8438867_8440465 or NZ_CP016211_1_9373393_9375018

23. (3R)-3-Hydroxydecanoyl-[acyl-carrier-protein]:NADP+ oxidoreductase (rxn05338_c0), EC 2.3.1.86
   H+ + NADPH + 3-oxodecanoyl-acp → NADP + (R)-3-Hydroxydecanoyl-[acyl-carrier protein]  (cytosol)
   Genes: NZ_CP016211_1_13304001_13305551 or NZ_CP016211_1_13551650_13550145 or NZ_CP016211_1_3178756_3177104 or NZ_CP016211_1_3427563_3426823 or NZ_CP016211_1_5282130_5280631 or NZ_CP016211_1_8035431_8036960 or NZ_CP016211_1_8438867_8440465 or NZ_CP016211_1_9373393_9375018

24. (3R)-3-Hydroxybutanoyl-[acyl-carrier-protein] hydro-lyase (rxn05333_c0), EC 2.3.1.86
   (R)-3-Hydroxydecanoyl-[acyl-carrier protein] ⇌ H2O + (2E)-Decenoyl-[acp]  (cytosol)
   Genes: NZ_CP016211_1_13304001_13305551 or NZ_CP016211_1_13551650_13550145 or NZ_CP016211_1_3178756_3177104 or NZ_CP016211_1_5282130_5280631 or NZ_CP016211_1_8035431_8036960 or NZ_CP016211_1_8438867_8440465 or NZ_CP016211_1_9373393_9375018

25. Decanoyl-[acyl-carrier protein]:malonyl-CoA C-acyltransferase(decarboxylating, oxoacyl- and enoyl-reducing) (rxn05327_c0), EC 2.3.1.86
   H+ + NADH + (2E)-Decenoyl-[acp] → NAD + Decanoyl-ACP  (cytosol)
   Genes: NZ_CP016211_1_13304001_13305551 or NZ_CP016211_1_13551650_13550145 or NZ_CP016211_1_3178756_3177104 or NZ_CP016211_1_5282130_5280631 or NZ_CP016211_1_8035431_8036960 or NZ_CP016211_1_8438867_8440465 or NZ_CP016211_1_9373393_9375018

26. Decanoyl-[acyl-carrier protein]:malonyl-[acyl-carrier-protein] C-acyltransferase (decarboxylating) (rxn05348_c0), EC 2.3.1.86
   H+ + Decanoyl-ACP + Malonyl-acyl-carrierprotein- → CO2 + 3-oxododecanoyl-acp + ACP  (cytosol)
   Genes: NZ_CP016211_1_13304001_13305551 or NZ_CP016211_1_13551650_13550145 or NZ_CP016211_1_13983376_13982402 or NZ_CP016211_1_3178756_3177104 or NZ_CP016211_1_3443720_3442746 or NZ_CP016211_1_5282130_5280631 or NZ_CP016211_1_5654920_5653655 or NZ_CP016211_1_5961538_5960567 or NZ_CP016211_1_8035431_8036960 or NZ_CP016211_1_8438867_8440465 or NZ_CP016211_1_9373393_9375018

27. (3R)-3-Hydroxydodecanoyl-[acyl-carrier-protein]:NADP+ oxidoreductase (rxn05340_c0), EC 2.3.1.86
   NADP + D-3-Hydroxydodecanoyl-[acp] ⇌ H+ + NADPH + 3-oxododecanoyl-acp  (cytosol)
   Genes: NZ_CP016211_1_13304001_13305551 or NZ_CP016211_1_13551650_13550145 or NZ_CP016211_1_3178756_3177104 or NZ_CP016211_1_3427563_3426823 or NZ_CP016211_1_5282130_5280631 or NZ_CP016211_1_8035431_8036960 or NZ_CP016211_1_8438867_8440465 or NZ_CP016211_1_9373393_9375018

28. fatty-acyl-ACP hydrolase (rxn08433_c0), EC 3.1.2.14
   H2O + Decanoyl-ACP → H+ + ACP + Decanoate  (cytosol)

29. fatty-acyl-ACP hydrolase (rxn08438_c0), EC 3.1.2.14
   H2O + Octanoyl-ACP → H+ + ACP + octanoate  (cytosol)

30. (3R)-3-Hydroxypalmitoyl-[acyl-carrier-protein] hydro-lyase (rxn05335_c0), EC 2.3.1.86
   HMA ⇌ H2O + (2E)-Tetradecenoyl-[acp]  (cytosol)
   Genes: NZ_CP016211_1_13304001_13305551 or NZ_CP016211_1_13551650_13550145 or NZ_CP016211_1_3178756_3177104 or NZ_CP016211_1_5282130_5280631 or NZ_CP016211_1_8035431_8036960 or NZ_CP016211_1_8438867_8440465 or NZ_CP016211_1_9373393_9375018

31. Tetradecanoyl-[acyl-carrier protein]:malonyl-CoA C-acyltransferase(decarboxylating, oxoacyl- and enoyl-reducing) (rxn05323_c0), EC 2.3.1.86
   H+ + NADH + (2E)-Tetradecenoyl-[acp] → NAD + Myristoyl-ACP  (cytosol)
   Genes: NZ_CP016211_1_13304001_13305551 or NZ_CP016211_1_13551650_13550145 or NZ_CP016211_1_3178756_3177104 or NZ_CP016211_1_5282130_5280631 or NZ_CP016211_1_8035431_8036960 or NZ_CP016211_1_8438867_8440465 or NZ_CP016211_1_9373393_9375018

32. Tetradecanoyl-[acyl-carrier protein]:malonyl-[acyl-carrier-protein] C-acyltransferase (decarboxylating) (rxn05344_c0), EC 2.3.1.86
   H+ + Myristoyl-ACP + Malonyl-acyl-carrierprotein- → CO2 + 3-oxohexadecanoyl-acp + ACP  (cytosol)
   Genes: NZ_CP016211_1_13304001_13305551 or NZ_CP016211_1_13551650_13550145 or NZ_CP016211_1_13983376_13982402 or NZ_CP016211_1_3178756_3177104 or NZ_CP016211_1_3443720_3442746 or NZ_CP016211_1_5282130_5280631 or NZ_CP016211_1_5654920_5653655 or NZ_CP016211_1_5961538_5960567 or NZ_CP016211_1_8035431_8036960 or NZ_CP016211_1_8438867_8440465 or NZ_CP016211_1_9373393_9375018

33. (3R)-3-Hydroxypalmitoyl-[acyl-carrier-protein]:NADP+ oxidoreductase (rxn05336_c0), EC 2.3.1.86
   NADP + R-3-hydroxypalmitoyl-acyl-carrierprotein- ⇌ H+ + NADPH + 3-oxohexadecanoyl-acp  (cytosol)
   Genes: NZ_CP016211_1_13304001_13305551 or NZ_CP016211_1_13551650_13550145 or NZ_CP016211_1_3178756_3177104 or NZ_CP016211_1_3427563_3426823 or NZ_CP016211_1_5282130_5280631 or NZ_CP016211_1_8035431_8036960 or NZ_CP016211_1_8438867_8440465 or NZ_CP016211_1_9373393_9375018

34. fatty-acyl-ACP hydrolase (rxn08434_c0), EC 3.1.2.14
   H2O + Myristoyl-ACP → H+ + ACP + Myristic acid  (cytosol)

35. (3R)-3-Hydroxybutanoyl-[acyl-carrier protein]:NADP+ oxidoreductase (rxn05339_c0), EC 2.3.1.86
   NADP + (R)-3-Hydroxybutanoyl-[acyl-carrier protein] ⇌ H+ + NADPH + Acetoacetyl-ACP  (cytosol)
   Genes: NZ_CP016211_1_13304001_13305551 or NZ_CP016211_1_13551650_13550145 or NZ_CP016211_1_3178756_3177104 or NZ_CP016211_1_3427563_3426823 or NZ_CP016211_1_5282130_5280631 or NZ_CP016211_1_8035431_8036960 or NZ_CP016211_1_8438867_8440465 or NZ_CP016211_1_9373393_9375018

36. Acyl-[acyl-carrier-protein]:malonyl-[acyl-carrier-protein] C-acyltransferase (decarboxylating) (rxn05347_c0), EC 2.3.1.86
   H+ + Malonyl-acyl-carrierprotein- + Acetyl-ACP → CO2 + Acetoacetyl-ACP + ACP  (cytosol)
   Genes: NZ_CP016211_1_13304001_13305551 or NZ_CP016211_1_13551650_13550145 or NZ_CP016211_1_13983376_13982402 or NZ_CP016211_1_3178756_3177104 or NZ_CP016211_1_3443720_3442746 or NZ_CP016211_1_5282130_5280631 or NZ_CP016211_1_5654920_5653655 or NZ_CP016211_1_5961538_5960567 or NZ_CP016211_1_8035431_8036960 or NZ_CP016211_1_8438867_8440465 or NZ_CP016211_1_9373393_9375018

37. acyl-[acyl-carrier-protein]:NAD+ oxidoreductase (rxn05994_c0), EC 1.3.1.9
   H+ + NADH + trans-2,3-Dehydroacyl-[acyl-carrier protein] → NAD + Acyl-[acyl-carrier protein]  (cytosol)

38. (3R)-3-Hydroxypalmitoyl-[acyl-carrier protein] hydro-lyase (rxn06698_c0), EC 4.2.1.59, 4.2.1.58, 4.2.1.60, 4.2.1.61
   R-3-hydroxypalmitoyl-acyl-carrierprotein- ⇌ H2O + 2-Hexadecenoyl-[acyl-carrier protein]  (cytosol)

39. rxn07579 (rxn07579_c0), EC 1.3.1.9
   H+ + NADH + (2E)-Octadecenoyl-[acp] → NAD + Stearoyl-[acyl-carrier protein]  (cytosol)

40. RXN-9548 (rxn34724_c0), EC 3.1.2.14
   H2O + Stearoyl-[acyl-carrier protein] → H+ + ACP + ocdca  (cytosol)

41. 3-oxoacyl-[acyl-carrier-protein] synthase (n-C12:1) (rxn07997_c0), EC 2.3.1.179, 2.3.1.41
   H+ + Malonyl-acyl-carrierprotein- + cis-dec-3-enoyl-[acyl-carrier protein] → CO2 + ACP + 3-oxo-cis-dodec-5-enoyl-[acyl-carrier protein]  (cytosol)
   Genes: NZ_CP016211_1_5654920_5653655

42. 3-oxoacyl-[acyl-carrier-protein] reductase (n-C12:1) (rxn07987_c0), EC 1.1.1.100
   H+ + NADPH + 3-oxo-cis-dodec-5-enoyl-[acyl-carrier protein] ⇌ NADP + (R)-3-hydroxy-cis-dodec-5-enoyl-[acyl-carrier protein]  (cytosol)
   Genes: NZ_CP016211_1_3427563_3426823

43. 3-hydroxyacyl-[acyl-carrier-protein] dehydratase (n-C12:1) (rxn07976_c0), EC 4.2.1.59, 4.2.1.58, 4.2.1.60, 4.2.1.61
   (R)-3-hydroxy-cis-dodec-5-enoyl-[acyl-carrier protein] → H2O + trans-3-cis-5-dodecenoyl-[acyl-carrier protein]  (cytosol)

44. enoyl-[acyl-carrier-protein] reductase (NADH) (n-C12:1) (rxn08386_c0), EC 1.3.1.9
   H+ + NADH + trans-3-cis-5-dodecenoyl-[acyl-carrier protein] ⇌ NAD + cis-dodec-5-enoyl-[acyl-carrier protein]  (cytosol)

45. 3-oxoacyl-[acyl-carrier-protein] synthase (n-C14:1) (rxn07998_c0), EC 2.3.1.179, 2.3.1.41
   H+ + Malonyl-acyl-carrierprotein- + cis-dodec-5-enoyl-[acyl-carrier protein] → CO2 + ACP + 3-oxo-cis-myristol-7-eoyl-[acyl-carrier protein]  (cytosol)
   Genes: NZ_CP016211_1_5654920_5653655

46. 3-oxoacyl-[acyl-carrier-protein] reductase (n-C14:1) (rxn07989_c0), EC 1.1.1.100
   H+ + NADPH + 3-oxo-cis-myristol-7-eoyl-[acyl-carrier protein] ⇌ NADP + (R)-3-hydroxy-cis-myristol-7-eoyl-[acyl-carrier protein]  (cytosol)
   Genes: NZ_CP016211_1_3427563_3426823

47. 3-hydroxyacyl-[acyl-carrier-protein] dehydratase (n-C14:1) (rxn07977_c0), EC 4.2.1.59, 4.2.1.58, 4.2.1.60, 4.2.1.61
   (R)-3-hydroxy-cis-myristol-7-eoyl-[acyl-carrier protein] → H2O + trans-3-cis-7-myristoleoyl-[acyl-carrier protein]  (cytosol)

48. enoyl-[acyl-carrier-protein] reductase (NADH) (n-C14:1) (rxn08390_c0), EC 1.3.1.9
   H+ + NADH + trans-3-cis-7-myristoleoyl-[acyl-carrier protein] ⇌ NAD + Tetradecenoyl-ACP  (cytosol)

49. 3-oxoacyl-[acyl-carrier-protein] synthase (n-C16:1) (rxn08000_c0), EC 2.3.1.179, 2.3.1.41
   H+ + Malonyl-acyl-carrierprotein- + Tetradecenoyl-ACP → CO2 + ACP + 3-oxo-cis-palm-9-eoyl-[acyl-carrier protein]  (cytosol)
   Genes: NZ_CP016211_1_5654920_5653655

50. 3-oxoacyl-[acyl-carrier-protein] reductase (n-C16:1) (rxn07991_c0), EC 1.1.1.100
   H+ + NADPH + 3-oxo-cis-palm-9-eoyl-[acyl-carrier protein] ⇌ NADP + (R)-3-hydroxy-cis-palm-9-eoyl-[acyl-carrier protein]  (cytosol)
   Genes: NZ_CP016211_1_3427563_3426823

51. 3-hydroxyacyl-[acyl-carrier-protein] dehydratase (n-C16:1) (rxn07978_c0), EC 4.2.1.59, 4.2.1.58, 4.2.1.60, 4.2.1.61
   (R)-3-hydroxy-cis-palm-9-eoyl-[acyl-carrier protein] → H2O + trans-3-cis-9-palmitoleoyl-[acyl-carrier protein]  (cytosol)

52. enoyl-[acyl-carrier-protein] reductase (NADH) (n-C16:1) (rxn08394_c0), EC 1.3.1.9
   H+ + NADH + trans-3-cis-9-palmitoleoyl-[acyl-carrier protein] ⇌ NAD + Hexadecenoyl-ACP  (cytosol)

53. 3-oxoacyl-[acyl-carrier-protein] synthase (n-C18:1) (rxn08002_c0), EC 2.3.1.179, 2.3.1.41
   H+ + Malonyl-acyl-carrierprotein- + Hexadecenoyl-ACP → CO2 + ACP + 3-oxo-cis-vacc-11-enoyl-[acyl-carrier protein]  (cytosol)
   Genes: NZ_CP016211_1_5654920_5653655

54. 3-oxoacyl-[acyl-carrier-protein] reductase (n-C18:1) (rxn07993_c0), EC 1.1.1.100
   H+ + NADPH + 3-oxo-cis-vacc-11-enoyl-[acyl-carrier protein] ⇌ NADP + (R)-3-hydroxy-cis-vacc-11-enoyl-[acyl-carrier protein]  (cytosol)
   Genes: NZ_CP016211_1_3427563_3426823

55. 3-hydroxyacyl-[acyl-carrier-protein] dehydratase (n-C18:1) (rxn07980_c0), EC 4.2.1.59, 4.2.1.58, 4.2.1.60, 4.2.1.61
   (R)-3-hydroxy-cis-vacc-11-enoyl-[acyl-carrier protein] → H2O + trans-3-cis-11-vacceoyl-[acyl-carrier protein]  (cytosol)

56. enoyl-[acyl-carrier-protein] reductase (NADH) (n-C18:1) (rxn08398_c0), EC 1.3.1.9
   H+ + NADH + trans-3-cis-11-vacceoyl-[acyl-carrier protein] ⇌ NAD + Octadecenoyl-ACP  (cytosol)

57. fatty-acyl-ACP hydrolase (rxn09456_c0), EC 3.1.2.14
   H2O + Octadecanoyl-ACP → H+ + ACP + ocdca  (cytosol)

58. b-ketoacyl synthetase (Iso-C14:0) (rxn13667_c0), EC 2.3.1.179, 2.3.1.41
   12 H+ + 8 NADPH + 4 Malonyl-acyl-carrierprotein- + Iso-C6:0 ACP → 4 CO2 + 4 H2O + 8 NADP + 4 ACP + Iso-C14:0 ACP  (cytosol)
   Genes: NZ_CP016211_1_5654920_5653655

59. b-ketoacyl synthetase (Iso-C15:0) (rxn13668_c0), EC 2.3.1.179, 2.3.1.41
   12 H+ + 8 NADPH + 4 Malonyl-acyl-carrierprotein- + Iso-C7:0 ACP → 4 CO2 + 4 H2O + 8 NADP + 4 ACP + iso-C15:0 ACP  (cytosol)
   Genes: NZ_CP016211_1_5654920_5653655

60. b-ketoacyl synthetase (C15:0) (rxn13669_c0), EC 2.3.1.179, 2.3.1.41
   15 H+ + 10 NADPH + 5 Malonyl-acyl-carrierprotein- + Fatty Acid (n-C5:0 ACP) → 5 CO2 + 5 H2O + 10 NADP + 5 ACP + pentadecanoyl-ACP (n-C15:0ACP)  (cytosol)
   Genes: NZ_CP016211_1_5654920_5653655

61. b-ketoacyl synthetase (Iso-C16:0) (rxn13671_c0), EC 2.3.1.179, 2.3.1.41
   15 H+ + 10 NADPH + 5 Malonyl-acyl-carrierprotein- + Iso-C6:0 ACP → 5 CO2 + 5 H2O + 10 NADP + 5 ACP + Iso-C16:0 ACP  (cytosol)
   Genes: NZ_CP016211_1_5654920_5653655

62. b-ketoacyl synthetase (C17:0) (rxn13673_c0), EC 2.3.1.179, 2.3.1.41
   18 H+ + 12 NADPH + 6 Malonyl-acyl-carrierprotein- + Fatty Acid (n-C5:0 ACP) → 6 CO2 + 6 H2O + 12 NADP + 6 ACP + heptadecanoyl-ACP (n-C17:0ACP)  (cytosol)
   Genes: NZ_CP016211_1_5654920_5653655